# RNA biosynthesis > RNA polymerase II-dependent transcription > transcription co-activation > MEDIATOR complex > other components

Organism: Beta vulgaris subsp. vulgaris
Source: MapMan bin assignment (MapMan store resource 534)

RNA biosynthesis > RNA polymerase II-dependent transcription > transcription co-activation > MEDIATOR complex > other components > component MED25 (1):
bv3_057020_mahi

RNA biosynthesis > RNA polymerase II-dependent transcription > transcription co-activation > MEDIATOR complex > other components > component MED26 (1):
- bv3_063270_down

RNA biosynthesis > RNA polymerase II-dependent transcription > transcription co-activation > MEDIATOR complex > other components > component MED34 (1):
bv5_108290_xeao

Identifier: 15.3.4.4.5
Parent bin: RNA biosynthesis > RNA polymerase II-dependent transcription > transcription co-activation > MEDIATOR complex
Child terms with annotated genes: RNA biosynthesis > RNA polymerase II-dependent transcription > transcription co-activation > MEDIATOR complex > other components > component MED25 (1); RNA biosynthesis > RNA polymerase II-dependent transcription > transcription co-activation > MEDIATOR complex > other components > component MED26 (1); RNA biosynthesis > RNA polymerase II-dependent transcription > transcription co-activation > MEDIATOR complex > other components > component MED34 (1)
